Tetrahydrofolate biosynthesis in Camelus dromedarius

Class: Cofactor biosynthesis. Proteins placed by automatic annotation (unreviewed entries).

Sub-pathway: 5,6,7,8-tetrahydrofolate from 7,8-dihydrofolate
Step 1 of 1: dihydrofolate reductase (EC 1.5.1.3). Genes: Cadr_000004352 (A0A5N4EC62)
  (6S)-5,6,7,8-tetrahydrofolate + NADP(+) = 7,8-dihydrofolate + NADPH + H(+) [RHEA:15009]
